Protein lipoylation via endogenous pathway in Pelomicrobium methylotrophicum

Class: Protein modification. Proteins placed by automatic annotation (unreviewed entries).

Sub-pathway: protein N(6)-(lipoyl)lysine from octanoyl-[acyl-carrier-protein]
Step 1 of 2: lipoyl(octanoyl) transferase (EC 2.3.1.181). Genes: lipB (FR698_01195, A0A5C7EMN2)
  octanoyl-[ACP] + L-lysyl-[protein] = N(6)-octanoyl-L-lysyl-[protein] + holo-[ACP] + H(+) [RHEA:17665]
Step 2 of 2: lipoyl synthase (EC 2.8.1.8). Genes: lipA (FR698_01200, A0A5C7EM03)
  [[Fe-S] cluster scaffold protein carrying a second [4Fe-4S](2+) cluster] + N(6)-octanoyl-L-lysyl-[protein] + 2 oxidized [2Fe-2S]-[ferredoxin] + 2 S-adenosyl-L-methionine + 4 H(+) = [[Fe-S] cluster scaffold protein] + N(6)-[(R)-dihydrolipoyl]-L-lysyl-[protein] + 4 Fe(3+) + 2 hydrogen sulfide + 2 5'-deoxyadenosine + 2 L-methionine + 2 reduced [2Fe-2S]-[ferredoxin] [RHEA:16585]
